Others in Salmonella bongori N268 08
Subsystem of AGORA2 Salmonella bongori N268 08, a genome-scale metabolic model of Salmonella bongori N268 08, version 2.01. It holds 5 reactions and 6 genes.

reaction | equation | compartment | EC | gene rule | PMID
CRNCDH: Carnityl-CoA dehydratse | L-Carnitinyl-CoA <-> crotonobetainyl-CoA + H2O | cytosol | 4.2.1.149 | A464_RS00280 | -
DHBS: 2,3-dihydroxybenzoate adenylate synthase | 2,3-Dihydroxybenzoate + ATP + H+ -> (2,3-Dihydroxybenzoyl)adenylate + Diphosphate | cytosol | 2.7.7.58 | A464_RS02735 | -
PRODTHLOX: NADPH protein-disulfide oxidoreductase | NADP+ + Protein dithiol <-> H+ + NADPH + Protein disulfide | cytosol | - | A464_RS20990 | -
TCBO: Tricarballylate oxidase | Ubiquinone-8 + Tricarballylate -> cis-Aconitate + Ubiquinol-8 | cytosol | - | A464_RS03155 and A464_RS03150 | -
TRDOXOX: Peptide-methionine thioredoxin-disulfide S-oxidoreductase | H2O + Peptide-L-methionine + Oxidized thioredoxin <-> Peptide-L-methionine (R)-S-oxide + Reduced thioredoxin | cytosol | - | A464_RS06095 | -